One subsystem of AGORA2 Mucispirillum schaedleri ASF457, a genome-scale metabolic model of Mucispirillum schaedleri ASF457, version 2.01: 4 reactions and 4 genes.
Reactions are grouped by the subsystem they have in other AGORA2 strains.

reaction | equation | compartment | EC | gene rule | PMID
adenosylmethionine-8-amino-7-oxononanoate transaminase | 8-Amino-7-oxononanoate + S-Adenosyl-L-methionine <-> S-Adenosyl-4-methylthio-2-oxobutanoate + 7,8-Diaminononanoate | cytoplasm | 2.6.1.62 | N508_RS04560 | -
dethiobiotin synthase | ATP + Carbon dioxide + 7,8-Diaminononanoate -> ADP + Dethiobiotin + 3 proton + hydrogenphosphate | cytoplasm | 6.3.3.3 | N508_RS04555 | -
Biotin synthase | S-Adenosyl-L-methionine + Dethiobiotin + Sulfur -> Biotin + 5-Deoxyadenosine + proton + L-methionine | cytoplasm | 2.8.1.6 | N508_RS04550 | -
biotin-carboxyl-carrier-protein:carbon-dioxide ligase (ADP-forming) | Holocarboxylase (biotin covalent bound to Lys residue of apoC) + ATP + Bicarbonate -> ADP + Carboxybiotin-carboxyl-carrier protein + proton + hydrogenphosphate | cytoplasm | - | N508_RS10075 and unknown genes | -

Genes: N508_RS04560, N508_RS10075, N508_RS04550, N508_RS04555

Subsystem: Biotin metabolism